# Cyanoamino acid metabolism - Vibrio alginolyticus
KEGG pathway vag00460
Organism: Vibrio alginolyticus (Prokaryotes > Bacteria > other Gammaproteobacteria > Vibrio)
Projected from a reference pathway through KEGG orthologs, so not all of it need apply to this organism.
Class: Metabolism > Metabolism of other amino acids

## Reactions
* L-Asparagine => L-Aspartate. L-Asparagine + H2O <=> L-Aspartate + Ammonia (R00485, EC 3.5.1.1). Catalysed by L-asparaginase: N646_1260, N646_3790; L-asparaginase / beta-aspartyl-peptidase: N646_1875.
* 3-Cyano-L-alanine => gamma-Glutamyl-beta-cyanoalanine. 3-Cyano-L-alanine + L-Glutamate <=> gamma-Glutamyl-beta-cyanoalanine + H2O (R03970, EC 2.3.2.2). Catalysed by gamma-glutamyltranspeptidase / glutathione hydrolase: N646_2106, N646_2574.
* 3-Aminopropiononitrile => gamma-Glutamyl-beta-aminopropiononitrile. 3-Aminopropiononitrile + L-Glutamate <=> gamma-Glutamyl-beta-aminopropiononitrile + H2O (R03971, EC 2.3.2.2). Catalysed by gamma-glutamyltranspeptidase / glutathione hydrolase: N646_2106, N646_2574.
* Glycine <=> L-Serine. 5,10-Methylenetetrahydrofolate + Glycine + H2O <=> Tetrahydrofolate + L-Serine (R00945, EC 2.1.2.1). Catalysed by glycine hydroxymethyltransferase: N646_2869, N646_4202.
